AGORA2 Coprococcus comes ERR1022427, a genome-scale metabolic model of Coprococcus comes ERR1022427: subsystems with one or two reactions

Biotin metabolism
- Holocarboxylase (biotin covalent bound to Lys residue of apoC) + ATP + Bicarbonate => ADP + Carboxybiotin-carboxyl-carrier protein + H+ + phosphate in the cytosol. biotin-carboxyl-carrier-protein:carbon-dioxide ligase (ADP-forming), encoded by unknown gene and ERR1022427.contigs.RAST.CDS.2513 and ERR1022427.contigs.RAST.CDS.1607 and ERR1022427.contigs.RAST.CDS.2511.
- S-Adenosyl-L-methionine + Dethiobiotin + Sulfur => Biotin + 5-Deoxyadenosine + H+ + L-methionine in the cytosol. Biotin synthase (EC 2.8.1.6), encoded by ERR1022427.contigs.RAST.CDS.706.

Benzoate degradation
- 2-Carboxy-2,5-dihydro-5-oxofuran-2-acetate + H+ => 5-Oxo-4,5-dihydrofuran-2-acetate + CO2 in the cytosol. 4-carboxymuconolactone decarboxylase (EC 4.1.1.44), encoded by ERR1022427.contigs.RAST.CDS.367.

Nucleotide sugar metabolism
- dTTP + D-Glucose 1-phosphate + H+ => dTDP-glucose(2-) + Diphosphate in the cytosol. Glucose-1-Phosphate Thymidylyltransferase (EC 2.7.7.24), encoded by ERR1022427.contigs.RAST.CDS.3125.
- dTDP-glucose(2-) => dTDP-4-dehydro-6-deoxy-alpha-D-glucose(2-) + H2O in the cytosol. DTDPglucose 4, 6-Dehydratase (EC 4.2.1.46), encoded by ERR1022427.contigs.RAST.CDS.3124.

Lipopolysaccharide biosynthesis
- phosphate + Sucrose <=> D-Fructose + D-Glucose 1-phosphate in the cytosol. Glucosyltransferase IV, reversible (EC 2.4.1.-), encoded by ERR1022427.contigs.RAST.CDS.1332.
- dTDP-4-dehydro-6-deoxy-L-mannose(2-) + H+ + NADPH <=> dTDP-L-rhamnose + NADP+ in the cytosol. dTDP-4-dehydrorhamnose reductase, reversible (EC 1.1.1.133), encoded by ERR1022427.contigs.RAST.CDS.3123.

tRNA Charging
- L-Glutamyl-tRNA(Glu) + H+ + NADPH => L-Glutamate 1-semialdehyde + NADP+ + tRNA (Glu) in the cytosol. glutamyl-tRNA reductase (EC 1.2.1.70), no gene assigned.
- ATP + L-glutamate + tRNA (Glu) => AMP + L-Glutamyl-tRNA(Glu) + Diphosphate in the cytosol. Glutamyl-tRNA synthetase (EC 6.1.1.17), encoded by ERR1022427.contigs.RAST.CDS.2963.

Tetrahydrobiopterin metabolism
- GTP + H2O => 7,8-dihydroneopterin 3-triphosphate(4-) + Formate + H+ in the cytosol. GTP Cyclohydrolase I (EC 3.5.4.16), encoded by ERR1022427.contigs.RAST.CDS.3305.

Miscellaneous
- CO2 + H2O <=> H+ + Bicarbonate in the cytosol. Carboxylic Acid Dissociation (EC 4.2.1.1), encoded by ERR1022427.contigs.RAST.CDS.3285.

Squalene and cholesterol synthesis
- Isopentenyl diphosphate <=> Dimethylallyl diphosphate in the cytosol. Isopentenyl-Diphosphate D-Isomerase (EC 5.3.3.2), encoded by ERR1022427.contigs.RAST.CDS.530.

Oxidative phosphorylation
- H2O + Diphosphate => H+ + 2 phosphate in the cytosol. Inorganic Diphosphatase (EC 3.6.1.1), encoded by ERR1022427.contigs.RAST.CDS.1180.

Others
- NADP+ + Protein dithiol <=> H+ + NADPH + Protein disulfide in the cytosol. NADPH protein-disulfide oxidoreductase, encoded by ERR1022427.contigs.RAST.CDS.269.

Lipoate metabolism
- ATP + Lipoate <=> lipoyl-AMP(1-) + Diphosphate in the cytosol. RE1944 (EC 2.3.1.65), encoded by ERR1022427.contigs.RAST.CDS.3308.

Selenoamino acid metabolism
- ATP + H2O + Selenide => AMP + phosphate + Selenophosphate in the cytosol. Selenophosphate Synthase (EC 2.7.9.3), encoded by ERR1022427.contigs.RAST.CDS.2626.

ROS detoxification
- Hydrogen peroxide + Reduced thioredoxin => 2 H2O + Oxidized thioredoxin in the cytosol. hydrogen peroxide reductase (thioredoxin) (EC 1.11.1.7), encoded by ERR1022427.contigs.RAST.CDS.1969 or ERR1022427.contigs.RAST.CDS.2956 or ERR1022427.contigs.RAST.CDS.966.

Sulfur metabolism
- H+ + NADPH + Oxidized thioredoxin <=> NADP+ + Reduced thioredoxin in the cytosol. Thioredoxin reductase (EC 1.8.1.9), encoded by ERR1022427.contigs.RAST.CDS.2955.